L-serine biosynthesis in Candidatus Methylomirabilis limnetica

Class: Amino-acid biosynthesis. Proteins placed by automatic annotation (unreviewed entries).

Sub-pathway: L-serine from 3-phospho-D-glycerate
Step 1 of 3: phosphoglycerate dehydrogenase (EC 1.1.1.95); 2-oxoglutarate reductase (EC 1.1.1.399). Genes: CLG94_05690 (A0A2T4TYF4)
  (2R)-3-phosphoglycerate + NAD(+) = 3-phosphooxypyruvate + NADH + H(+) [RHEA:12641]
  (R)-2-hydroxyglutarate + NAD(+) = 2-oxoglutarate + NADH + H(+) [RHEA:49612]
